Organism: Glycine max
Source: MapMan bin assignment (MapMan store resource 533)

Genes assigned to this bin (2):
- LOC100802716 (glycerol-3-phosphate acyltransferase RAM2)
- LOC100818246 (glycerol-3-phosphate acyltransferase RAM2)

MapMan bin: External stimuli response > symbiont > lipid biosynthesis > glycerol-3-phosphate acyl transferase (RAM2)
Identifier: 26.10.3.2
Parent bin: External stimuli response > symbiont > lipid biosynthesis
